# Viral life cycle - HIV-1 - Antarcticibacterium flavum
KEGG pathway afla03250
Organism: Antarcticibacterium flavum (Prokaryotes > Bacteria > Bacteroidota > Antarcticibacterium)
Derived from the reference map by orthology, which does not show that the pathway is active here.
Class: Genetic Information Processing > Information processing in viruses

Genes
  FHG64_15065: peptidylprolyl isomerase [K03767; EC 5.2.1.8]
